Xylene degradation - Niabella yanshanensis
KEGG pathway nyn00622
Organism: Niabella yanshanensis (Prokaryotes > Bacteria > Bacteroidota > Niabella)
Genes are placed on KEGG's reference pathway by orthology. The organism may not use every step.
Class: Metabolism > Xenobiotics biodegradation and metabolism

Reactions:
  4-Methylcatechol => 2-Hydroxy-5-methyl-cis,cis-muconic semialdehyde. 4-Methylcatechol + Oxygen <=> 2-Hydroxy-5-methyl-cis,cis-muconic semialdehyde (R05295, EC 1.13.11.2). Catalysed by catechol 2,3-dioxygenase: U0035_21585.
  2,3-Dihydroxytoluene => 2-Hydroxy-6-keto-2,4-heptadienoate. 2,3-Dihydroxytoluene + Oxygen <=> 2-Hydroxy-6-keto-2,4-heptadienoate (R04089, EC 1.13.11.2). Catalysed by catechol 2,3-dioxygenase: U0035_21585.
